L-methionine biosynthesis via salvage pathway in Vespertiliibacter pulmonis

Class: Amino-acid biosynthesis. Proteins placed by automatic annotation (unreviewed entries).

Sub-pathway: S-methyl-5-thio-alpha-D-ribose 1-phosphate from S-methyl-5'-thioadenosine (hydrolase route)
Step 1 of 2: adenosylhomocysteine nucleosidase (EC 3.2.2.9); methylthioadenosine nucleosidase (EC 3.2.2.16). Genes: mtnN (EDC46_1585, A0A3N4VZR1)
  S-methyl-5'-thioadenosine + H2O = 5-(methylsulfanyl)-D-ribose + adenine [RHEA:13617]
  S-adenosyl-L-homocysteine + H2O = S-(5-deoxy-D-ribos-5-yl)-L-homocysteine + adenine [RHEA:17805]
  5'-deoxyadenosine + H2O = 5-deoxy-D-ribose + adenine [RHEA:29859]
